A KEGG organism pathway
Organism: Enterobacter sichuanensis (Prokaryotes > Bacteria > Enterobacteria > Enterobacter)
Derived from the reference map by orthology, which does not show that the pathway is active here.

Reactions:
* L-Aspartate => 4-Phospho-L-aspartate. ATP + L-Aspartate <=> ADP + 4-Phospho-L-aspartate (R00480, EC 2.7.2.4). Catalysed by aspartate kinase: C1N69_01250; bifunctional aspartokinase / homoserine dehydrogenase 1: C1N69_03185; bifunctional aspartokinase / homoserine dehydrogenase 2: metL (C1N69_22455).
* Sulfate => Adenylyl sulfate. ATP + Sulfate <=> Diphosphate + Adenylyl sulfate (R00529, EC 2.7.7.4). Catalysed by sulfate adenylyltransferase subunit 1: C1N69_18230; sulfate adenylyltransferase subunit 2: C1N69_18235.
* Pyruvate + L-Aspartate 4-semialdehyde => (2S,4S)-4-Hydroxy-2,3,4,5-tetrahydrodipicolinate. L-Aspartate 4-semialdehyde + Pyruvate <=> (2S,4S)-4-Hydroxy-2,3,4,5-tetrahydrodipicolinate + H2O (R10147, EC 4.3.3.7). Catalysed by 4-hydroxy-tetrahydrodipicolinate synthase: C1N69_16525.
* (2S,4S)-4-Hydroxy-2,3,4,5-tetrahydrodipicolinate => 2,3,4,5-Tetrahydrodipicolinate. 2,3,4,5-Tetrahydrodipicolinate + NAD+ + H2O <=> (2S,4S)-4-Hydroxy-2,3,4,5-tetrahydrodipicolinate + NADH + H+ (R04198, EC 1.17.1.8). Catalysed by 4-hydroxy-tetrahydrodipicolinate reductase: C1N69_03295.
* (2S,4S)-4-Hydroxy-2,3,4,5-tetrahydrodipicolinate => 2,3,4,5-Tetrahydrodipicolinate. 2,3,4,5-Tetrahydrodipicolinate + NADP+ + H2O <=> (2S,4S)-4-Hydroxy-2,3,4,5-tetrahydrodipicolinate + NADPH + H+ (R04199, EC 1.17.1.8). Catalysed by 4-hydroxy-tetrahydrodipicolinate reductase: C1N69_03295.

Other genes on the map:
* asd (C1N69_21530): aspartate-semialdehyde dehydrogenase [K00133; EC 1.2.1.11]

Compounds on the reference map, across all species:
S-Adenosyl-L-methionine; Pyruvate; L-Aspartate; Sulfate; L-Arginine; L-Serine; L-Tyrosine; L-Threonine; Adenylyl sulfate; L-Aspartate 4-semialdehyde; Isonocardicin A; 3-(4-Hydroxyphenyl)pyruvate; Nocardicin E; Nocardicin A; 4-Phospho-L-aspartate; (S)-4-Hydroxymandelate; 4-Hydroxyphenylglyoxylate; 2,3,4,5-Tetrahydrodipicolinate; N-Acetyl-L-2-amino-6-oxopimelate; L-4-Hydroxyphenylglycine; SQ 26180; Nocardicin C; Isonocardicin C; Nocardicin G; (2S,4S)-4-Hydroxy-2,3,4,5-tetrahydrodipicolinate; C20911; C20912; C20913; C20914; C20915; C20916; Tabtoxin; Tabtoxinine-beta-lactam; Isotabtoxin; Tabtoxinine-delta-lactam; N1-Acetyl-tabtoxinine-beta-lactam; Sulfazecin; MM 42842; 3alpha-Hydroxy-3-aminoacylmonobactamic acid

The pathway described above: Monobactam biosynthesis - Enterobacter sichuanensis
KEGG pathway esh00261
Class: Metabolism > Biosynthesis of other secondary metabolites

Monobactams are beta-lactam antibiotics containing a monocyclic beta-lactam nucleus, which is structurally different from penicillin and cephalosporin core structures with another fused ring. This diagram shows biosynthesis of nocardicin A, a naturally occurring monobactam, via the pentapeptide formed by condensation of L-4-hydroxyphenylglycine (L-pHPG), L-arginine and L-serine. Other naturally occurring monobactams are also shown but the biosynthetic pathway is not yet fully characterized. Sulfazecin and other 3-aminomonobactamic acid derivatives are derived from serine or threonine, and tabtoxinine-beta-lactam is a phytotoxin. Aztreonam, a synthetic monobactam originally isolated as SQ 26,180 from Chromobacterium violaceum, is the first clinically used monobactam.

Related pathways:
* Alanine, aspartate and glutamate metabolism; Glycine, serine and threonine metabolism; Lysine biosynthesis; Phenylalanine, tyrosine and tryptophan biosynthesis
